Organism: Rhodophyticola porphyridii. Proteins placed by automatic annotation (unreviewed entries).

Sub-pathway: glycine from L-threonine
Step 2 of 2: glycine C-acetyltransferase (EC 2.3.1.29). Genes: kbl (D9R08_07090, A0A3L9Y6H2)
  glycine + acetyl-CoA = (2S)-2-amino-3-oxobutanoate + CoA [RHEA:20736]

Pathway: L-threonine degradation via oxydo-reductase pathway (amino-acid degradation) in Rhodophyticola porphyridii.
